Polypeptide chain elongation in Sneathia vaginalis

Class: Protein biosynthesis. Proteins placed by automatic annotation (unreviewed entries).

Other members. Genes: efp (VC03_05255, A0A0E3ZAU2)
